Valine, leucine and isoleucine degradation - Chlamydia serpentis
KEGG pathway csee00280
Organism: Chlamydia serpentis (Prokaryotes > Bacteria > Chlamydiota > Chlamydia)
Genes are placed on KEGG's reference pathway by orthology. The organism may not use every step.
Class: Metabolism > Amino acid metabolism

[Reactions]
4-Methyl-2-oxopentanoate + Thiamin diphosphate => 3-Methyl-1-hydroxybutyl-ThPP. 4-Methyl-2-oxopentanoate + Thiamin diphosphate <=> 3-Methyl-1-hydroxybutyl-ThPP + CO2 (R07601, EC 1.2.4.4). Catalysed by 2-oxoisovalerate dehydrogenase E1 component: bfmBAB_1 (C10C_0021).
3-Methyl-1-hydroxybutyl-ThPP + Enzyme N6-(lipoyl)lysine <=> [Dihydrolipoyllysine-residue (2-methylpropanoyl)transferase] S-(3-methylbutanoyl)dihydrolipoyllysine + Thiamin diphosphate (R07602, EC 1.2.4.4). Catalysed by 2-oxoisovalerate dehydrogenase E1 component: bfmBAB_1.
Enzyme N6-(dihydrolipoyl)lysine => Enzyme N6-(lipoyl)lysine. Enzyme N6-(dihydrolipoyl)lysine + NAD+ <=> Enzyme N6-(lipoyl)lysine + NADH + H+ (R07618, EC 1.8.1.4). Catalysed by dihydrolipoyl dehydrogenase: pdhD (C10C_0803).
L-Leucine <=> 4-Methyl-2-oxopentanoate. L-Leucine + H2O + NAD+ <=> 4-Methyl-2-oxopentanoate + Ammonia + NADH + H+ (R01088, EC 1.4.1.9). Catalysed by leucine dehydrogenase: ldh (C10C_0892).
3-Methyl-2-oxobutanoic acid + Thiamin diphosphate => 2-Methyl-1-hydroxypropyl-ThPP. 3-Methyl-2-oxobutanoic acid + Thiamin diphosphate <=> 2-Methyl-1-hydroxypropyl-ThPP + CO2 (R07599, EC 1.2.4.4). Catalysed by 2-oxoisovalerate dehydrogenase E1 component: bfmBAB_1.
2-Methyl-1-hydroxypropyl-ThPP + Enzyme N6-(lipoyl)lysine <=> [Dihydrolipoyllysine-residue (2-methylpropanoyl)transferase] S-(2-methylpropanoyl)dihydrolipoyllysine + Thiamin diphosphate (R07600, EC 1.2.4.4). Catalysed by 2-oxoisovalerate dehydrogenase E1 component: bfmBAB_1.
(S)-3-Methyl-2-oxopentanoic acid + Thiamin diphosphate => 2-Methyl-1-hydroxybutyl-ThPP. (S)-3-Methyl-2-oxopentanoic acid + Thiamin diphosphate <=> 2-Methyl-1-hydroxybutyl-ThPP + CO2 (R07603, EC 1.2.4.4). Catalysed by 2-oxoisovalerate dehydrogenase E1 component: bfmBAB_1.
Enzyme N6-(lipoyl)lysine + 2-Methyl-1-hydroxybutyl-ThPP => [Dihydrolipoyllysine-residue (2-methylpropanoyl)transferase] S-(2-methylbutanoyl)dihydrolipoyllysine + Thiamin diphosphate. 2-Methyl-1-hydroxybutyl-ThPP + Enzyme N6-(lipoyl)lysine <=> [Dihydrolipoyllysine-residue (2-methylpropanoyl)transferase] S-(2-methylbutanoyl)dihydrolipoyllysine + Thiamin diphosphate (R07604, EC 1.2.4.4). Catalysed by 2-oxoisovalerate dehydrogenase E1 component: bfmBAB_1.
L-Valine <=> 3-Methyl-2-oxobutanoic acid. L-Valine + H2O + NAD+ <=> 3-Methyl-2-oxobutanoic acid + Ammonia + NADH + H+ (R01434, EC 1.4.1.9). Catalysed by leucine dehydrogenase: ldh.
